1-deoxy-D-xylulose 5-phosphate biosynthesis in Bifidobacterium ruminantium

Class: Metabolic intermediate biosynthesis. Proteins placed by automatic annotation (unreviewed entries).

Other members. Genes: BRUM_1274 (A0A087D1U1)
